Lyases: carbon-oxygen lyases (EC 4.2) in the metabolic network seed_Seed177416_3 of Francisella tularensis subsp. tularensis (strain SCHU S4 / Schu 4)

- carbonate hydro-lyase (carbon-dioxide-forming) (rxn00102): hydrogencarbonate + H(+) <=> CO2 + H2O [cytoplasm]. Genes: peg.246. EC 4.2.1.1
- 5-aminolevulinate hydro-lyase (adding 5-aminolevulinate and cyclizing; porphobilinogen-forming) (rxn00029): 2 5-aminolevulinate => H(+) + porphobilinogen + 2 H2O [cytoplasm]. Genes: peg.104. EC 4.2.1.24
- O-phospho-L-homoserine phosphate-lyase (adding water;L-threonine-forming) (rxn01069): O-phospho-L-homoserine + H2O => L-threonine + phosphate [cytoplasm]. Genes: peg.976. EC 4.2.3.1
- Hydroxymethylbilane hydro-lyase(cyclizing) (rxn02264): uroporphyrinogen III + H2O <=> hydroxymethylbilane [cytoplasm]. EC 4.2.1.75
- (S)-3-Hydroxytetradecanoyl-CoA hydro-lyase (rxn03241): (2E)-tetradecenoyl-CoA + H2O <=> (3S)-hydroxytetradecanoyl-CoA [cytoplasm]. Genes: peg.1237. EC 4.2.1.17
- 4-methyl-3-hydroxy-hexanoyl-ACP hydro-lyase (rxn05361): 4-methyl-3-hydroxy-hexanoyl-ACP <=> 4-methyl-trans-hex-2-enoyl-ACP + H2O [cytoplasm]. Genes: peg.1202. EC 4.2.1.0
- 6-methyl-3-hydroxy-octanoyl-ACP hydro-lyase (rxn05365): 6-methyl-3-hydroxy-octanoyl-ACP <=> 6-methyl-trans-oct-2-enoyl-ACP + H2O [cytoplasm]. Genes: peg.1202. EC 4.2.1.0
- 8-methyl-3-hydroxy-decanoyl-ACP hydro-lyase (rxn05369): 8-methyl-3-hydroxy-decanoyl-ACP <=> 8-methyl-trans-dec-2-enoyl-ACP + H2O [cytoplasm]. Genes: peg.1202. EC 4.2.1.0
- 10-methyl-3-hydroxy-dodecanoyl-ACP hydro-lyase (rxn05373): 10-methyl-trans-dodec-2-enoyl-ACP + H2O <=> 10-methyl-3-hydroxy-dodecanoyl-ACP [cytoplasm]. Genes: peg.1202. EC 4.2.1.0
- 12-methyl-3-hydroxy-tetra-decanoyl-ACP hydro-lyase (rxn05377): 12-methyl-trans-tetra-dec-2-enoyl-ACP + H2O <=> 12-methyl-3-hydroxy-tetra-decanoyl-ACP [cytoplasm]. Genes: peg.1202. EC 4.2.1.0
- 14-methyl-3-hydroxy-hexa-decanoyl-ACP hydro-lyase (rxn05381): 14-methyl-trans-hexa-dec-2-enoyl-ACP + H2O <=> 14-methyl-3-hydroxy-hexa-decanoyl-ACP [cytoplasm]. Genes: peg.1202. EC 4.2.1.0
- 5-methyl-3-hydroxy-hexanoyl-ACP hydro-lyase (rxn05386): 5-methyl-3-hydroxy-hexanoyl-ACP <=> 5-methyl-trans-hex-2-enoyl-ACP + H2O [cytoplasm]. Genes: peg.1202. EC 4.2.1.0
- 7-methyl-3-hydroxy-octanoyl-ACP hydro-lyase (rxn05390): 7-methyl-3-hydroxy-octanoyl-ACP <=> 7-methyl-trans-oct-2-enoyl-ACP + H2O [cytoplasm]. Genes: peg.1202. EC 4.2.1.0
- 9-methyl-3-hydroxy-decanoyl-ACP hydro-lyase (rxn05394): 9-methyl-3-hydroxy-decanoyl-ACP <=> 9-methyl-trans-dec-2-enoyl-ACP + H2O [cytoplasm]. Genes: peg.1202. EC 4.2.1.0
- 11-methyl-3-hydroxy-dodecanoyl-ACP hydro-lyase (rxn05398): 11-methyl-trans-dodec-2-enoyl-ACP + H2O <=> 11-methyl-3-hydroxy-dodecanoyl-ACP [cytoplasm]. Genes: peg.1202. EC 4.2.1.0
- 13-methyl-3-hydroxy-tetra-decanoyl-ACP hydro-lyase (rxn05402): 13-methyl-trans-tetra-dec-2-enoyl-ACP + H2O <=> 13-methyl-3-hydroxy-tetra-decanoyl-ACP [cytoplasm]. Genes: peg.1202. EC 4.2.1.0
- 15-methyl-3-hydroxy-hexa-decanoyl-ACP hydro-lyase (rxn05406): 15-methyl-trans-hexa-dec-2-enoyl-ACP + H2O <=> 15-methyl-3-hydroxy-hexa-decanoyl-ACP [cytoplasm]. Genes: peg.1202. EC 4.2.1.0
- 4-methyl-3-hydroxy-pentanoyl-ACP hydro-lyase (rxn05411): 4-methyl-3-hydroxy-pentanoyl-ACP <=> 4-methyl-trans-pent-2-enoyl-ACP + H2O [cytoplasm]. Genes: peg.1202. EC 4.2.1.0
- 6-methyl-3-hydroxy-heptanoyl-ACP hydro-lyase (rxn05415): 6-methyl-3-hydroxy-heptanoyl-ACP <=> 6-methyl-trans-hept-2-enoyl-ACP + H2O [cytoplasm]. Genes: peg.1202. EC 4.2.1.0
- 8-methyl-3-hydroxy-nonanoyl-ACP hydro-lyase (rxn05419): 8-methyl-3-hydroxy-nonanoyl-ACP <=> 8-methyl-trans-non-2-enoyl-ACP + H2O [cytoplasm]. Genes: peg.1202. EC 4.2.1.0
- 10-methyl-3-hydroxy-undecanoyl-ACP hydro-lyase (rxn05423): 10-methyl-trans-undec-2-enoyl-ACP + H2O <=> 10-methyl-3-hydroxy-undecanoyl-ACP [cytoplasm]. Genes: peg.1202. EC 4.2.1.0
- 12-methyl-3-hydroxy-tridecanoyl-ACP hydro-lyase (rxn05427): 12-methyl-trans-tridec-2-enoyl-ACP + H2O <=> 12-methyl-3-hydroxy-tridecanoyl-ACP [cytoplasm]. Genes: peg.1202. EC 4.2.1.0
- 14-methyl-3-hydroxy-pentadecanoyl-ACP hydro-lyase (rxn05431): 14-methyl-trans-pentadec-2-enoyl-ACP + H2O <=> 14-methyl-3-hydroxy-pentadecanoyl-ACP [cytoplasm]. Genes: peg.1202. EC 4.2.1.0
- trans-Octodec-2-enoyl-ACP hydro-lyase (rxn05462): 3-Hydroxyoctodecanoyl-ACP <=> trans-Octodec-2-enoyl-ACP + H2O [cytoplasm]. Genes: peg.1202. EC 4.2.1.0
- L-Serine hydro-lyase (adding homocysteine) (rxn00953): L-homocysteine + L-serine <=> D-cystathionine + H2O [cytoplasm]. Genes: peg.1419. EC 4.2.1.22
- prephenate hydro-lyase (decarboxylating; phenylpyruvate-forming) (rxn01000): H(+) + prephenate => CO2 + 3-phenylpyruvate + H2O [cytoplasm]. Genes: peg.80. EC 4.2.1.51
- (S)-3-Hydroxyisobutyryl-CoA hydro-lyase (rxn02949): 2-methylpropenoyl-CoA + H2O <=> (R)-3-hydroxy-isobutanoyl-CoA [cytoplasm]. Genes: peg.1237. EC 4.2.1.17
- 2-Dehydro-3-deoxy-D-arabino-heptonate 7-phosphate phosphate-lyase (cyclyzing) (rxn02212): 7-phospho-2-dehydro-3-deoxy-D-arabino-heptonate => 3-dehydroquinate + phosphate [cytoplasm]. Genes: peg.1253. EC 4.2.3.4
- 3-Dehydroquinate hydro-lyase (rxn02213): 3-dehydroquinate => 3-dehydroshikimate + H2O [cytoplasm]. Genes: peg.113. EC 4.2.1.10
- (S)-Hydroxyhexanoyl-CoA hydro-lyase (rxn03250): (2E)-hexenoyl-CoA + H2O <=> (3S)-hydroxyhexanoyl-CoA [cytoplasm]. Genes: peg.1237. EC 4.2.1.17
- (S)-3-Hydroxydodecanoyl-CoA hydro-lyase (rxn02911): (2E)-dodecenoyl-CoA + H2O <=> (3S)-3-hydroxydodecanoyl-CoA [cytoplasm]. Genes: peg.1237. EC 4.2.1.17
- citrate hydro-lyase (cis-aconitate-forming) (rxn00974): cis-aconitate + H2O <=> citrate [cytoplasm]. Genes: peg.487. EC 4.2.1.3
- isocitrate hydro-lyase (cis-aconitate-forming) (rxn01388): cis-aconitate + H2O <=> isocitrate(3-) [cytoplasm]. Genes: peg.487. EC 4.2.1.3
- citrate hydroxymutase (rxn00973): citrate <=> isocitrate(3-) [cytoplasm]. Genes: peg.487. EC 4.2.1.3
- (S)-3-Hydroxyhexadecanoyl-CoA hydro-lyase (rxn03240): (2E)-hexadecenoyl-CoA + H2O <=> (3S)-hydroxyhexadecanoyl-CoA [cytoplasm]. Genes: peg.1237. EC 4.2.1.17
- dTDPglucose 4,6-hydro-lyase (rxn01997): dTDP-alpha-D-glucose => dTDP-4-dehydro-6-deoxy-alpha-D-glucose + H2O [cytoplasm]. Genes: peg.873. EC 4.2.1.46
- L-serine hydro-lyase [adding 1-C-(indol-3-yl)glycerol 3-phosphate; L-tryptophan and glyceraldehyde-3-phosphate-forming] (rxn01964): L-tryptophan + D-glyceraldehyde 3-phosphate + H2O <=> (1S,2R)-1-C-(indol-3-yl)glycerol 3-phosphate + L-serine [cytoplasm]. Genes: peg.1579 and peg.1580. EC 4.2.1.20
- L-serine hydro-lyase (adding indole; L-tryptophan-forming) (rxn00474): L-tryptophan + H2O <=> indole + L-serine [cytoplasm]. Genes: peg.1579 and peg.1580. EC 4.2.1.20
- (S)-Hydroxyoctanoyl-CoA hydro-lyase (rxn03247): (2E)-octenoyl-CoA + H2O <=> (3S)-hydroxyoctanoyl-CoA [cytoplasm]. Genes: peg.1237. EC 4.2.1.17
- (S)-Hydroxydecanoyl-CoA hydro-lyase (rxn03245): (3S)-hydroxydecanoyl-CoA <=> (2E)-decenoyl-CoA + H2O [cytoplasm]. Genes: peg.1237. EC 4.2.1.17
- uracil hydro-lyase (adding D-ribose 5-phosphate;pseudouridine-5'-phosphate-forming) (rxn00776): alpha-D-ribofuranose 5-phosphate + Uracil <=> 2 H(+) + psi-UMP + H2O [cytoplasm]. Genes: (peg.1064 and peg.276) or (peg.399 and peg.456 and peg.833). EC 4.2.1.70
- (R)-2,3-Dihydroxy-3-methylpentanoate hydro-lyase (rxn03437): (2R,3R)-2,3-dihydroxy-3-methylpentanoate => (S)-3-methyl-2-oxopentanoate + H2O [cytoplasm]. Genes: peg.204. EC 4.2.1.9
- (2S,3S)-3-Hydroxy-2-methylbutanoyl-CoA hydro-liase (rxn02934): (2E)-2-methylbut-2-enoyl-CoA + H2O <=> (2S,3S)-3-hydroxy-2-methylbutanoyl-CoA [cytoplasm]. Genes: peg.1237. EC 4.2.1.17
- (S)-3-Hydroxybutanoyl-CoA hydro-lyase (rxn02167): (3S)-3-hydroxybutanoyl-CoA <=> (2E)-butenoyl-CoA + H2O [cytoplasm]. Genes: peg.1237. EC 4.2.1.17
- (S)-malate hydro-lyase (fumarate-forming) (rxn00799): (S)-malate <=> fumarate + H2O [cytoplasm]. Genes: peg.1291 or peg.741. EC 4.2.1.2
- O-Phospho-4-hydroxy-L-threonine phospho-lyase (adding water) (rxn03446): 4-(phosphooxy)-L-threonine + H2O => 4-hydroxy-L-threonine + phosphate [cytoplasm]. Genes: peg.976. EC 4.2.3.1
- 5-O-(1-Carboxyvinyl)-3-phosphoshikimate phosphate-lyase (chorismate-forming) (rxn01255): 5-O-(1-carboxyvinyl)-3-phosphoshikimate => chorismate + phosphate [cytoplasm]. Genes: peg.387. EC 4.2.3.5
- 2,3-Dihydroxy-3-methylbutanoate hydro-lyase (rxn00898): (2R)-2,3-dihydroxy-3-methylbutanoate => 3-methyl-2-oxobutanoate + H2O [cytoplasm]. Genes: peg.204. EC 4.2.1.9
- 2-phospho-D-glycerate hydro-lyase (phosphoenolpyruvate-forming) (rxn00459): (2R)-2-phosphoglycerate <=> phosphoenolpyruvate + H2O [cytoplasm]. Genes: peg.166. EC 4.2.1.11
